A KEGG organism pathway
Organism: Thermomonas brevis (Prokaryotes > Bacteria > other Gammaproteobacteria > Thermomonas)
Derived from the reference map by orthology, which does not show that the pathway is active here.

Reactions:
- L-Glutamate => L-Glutamyl 5-phosphate. ATP + L-Glutamate <=> ADP + L-Glutamyl 5-phosphate (R00239, EC 2.7.2.11). Catalysed by glutamate 5-kinase: proB (H9L17_14660).
- L-Glutamyl 5-phosphate => L-Glutamate 5-semialdehyde. L-Glutamate 5-semialdehyde + Orthophosphate + NADP+ <=> L-Glutamyl 5-phosphate + NADPH + H+ (R03313, EC 1.2.1.41). Catalysed by glutamate-5-semialdehyde dehydrogenase: H9L17_14665.

This pathway is Carbapenem biosynthesis - Thermomonas brevis.
KEGG pathway tbv00332
Class: Metabolism > Biosynthesis of other secondary metabolites
